Organism: Entamoeba invadens IP1. Proteins placed by automatic annotation (unreviewed entries).

Sub-pathway: S-adenosyl-L-methionine from L-methionine
Step 1 of 1: methionine adenosyltransferase (EC 2.5.1.6). Genes: EIN_345850 (L7FLF8), EIN_267900 (A0A0A1U7Z7), EIN_474320 (A0A0A1U9P2)
  L-methionine + ATP + H2O = S-adenosyl-L-methionine + phosphate + diphosphate [RHEA:21080]

Not placed at a step:
Other members. Genes: EIN_413610 (L7FN99), EIN_274770 (A0A0A1U1I8)

Pathway: S-adenosyl-L-methionine biosynthesis (amino-acid biosynthesis) in Entamoeba invadens IP1.
